Organism: Leptotrombidium deliense. Proteins placed by automatic annotation (unreviewed entries).

Member: tetrahydrofolate synthase (EC 6.3.2.17). Genes: B4U80_03536 (A0A443RWC3), B4U80_07655 (A0A443SVN9)
  (6S)-5,6,7,8-tetrahydrofolyl-(gamma-L-Glu)(n) + L-glutamate + ATP = (6S)-5,6,7,8-tetrahydrofolyl-(gamma-L-Glu)(n+1) + ADP + phosphate + H(+) [RHEA:10580]

Pathway: tetrahydrofolylpolyglutamate biosynthesis (cofactor biosynthesis) in Leptotrombidium deliense.
